Organism: Mus musculus
Source: Rat Genome Database disease ontology annotations
Evidence codes: ISO sequence orthology

Genes annotated directly (1):
- Adar (adenosine deaminase, RNA-specific): ISO from CTD; ISO from OMIM; ISO from ClinVar PMID:12916015; 2 more

Disease: dyschromatosis symmetrica hereditaria
A pigmentation disease characterized by progressively pigmented and depigmented macules, often mixed in a reticulate pattern, concentrated on the dorsal extremities.
Identifier: DOID:0060257
Synonyms: DSH; DSH1; Dyschromatosis Symmetrica Hereditaria 1; Familial reticulate acropigmentation of Dohi; RAD; reticulate acropigmentation of Dohi
Parent terms: is a pigmentation disease
